Protein biosynthesis > ribosome biogenesis > large ribosomal subunit (LSU) > LSU processome > pre-60S ribosomal subunit nuclear export > export factor (NMD3)
Chara braunii, MapMan bin assignment (PLAZA 5.0)

Identifier: 17.1.2.2.2.5
Parent bin: Protein biosynthesis > ribosome biogenesis > large ribosomal subunit (LSU) > LSU processome > pre-60S ribosomal subunit nuclear export

Genes assigned to this bin (1):
- CBR_g22250
